Organism: Oryza alta
Source: MapMan bin assignment (PLAZA 5.0)

Genes assigned to this bin (50):
GWHGAZTO000284 GWHGAZTO004304 GWHGAZTO005897 GWHGAZTO017929 GWHGAZTO017934 GWHGAZTO018341 GWHGAZTO020550 GWHGAZTO021920 GWHGAZTO027042 GWHGAZTO027043 GWHGAZTO030055 GWHGAZTO031016 GWHGAZTO032891 GWHGAZTO033864 GWHGAZTO035211 GWHGAZTO036179 GWHGAZTO036181 GWHGAZTO039913 GWHGAZTO041139 GWHGAZTO042130 GWHGAZTO047871 GWHGAZTO049093 GWHGAZTO049204 GWHGAZTO050279 GWHGAZTO051930
GWHGAZTO051998 GWHGAZTO053353 GWHGAZTO056643 GWHGAZTO058208 GWHGAZTO058288 GWHGAZTO069889 GWHGAZTO072184 GWHGAZTO075193 GWHGAZTO076919 GWHGAZTO076920 GWHGAZTO078343 GWHGAZTO079734 GWHGAZTO080689 GWHGAZTO081916 GWHGAZTO084139 GWHGAZTO085109 GWHGAZTO085111 GWHGAZTO088684 GWHGAZTO089821 GWHGAZTO094503 GWHGAZTO095739 GWHGAZTO095833 GWHGAZTO096777 GWHGAZTO098349 GWHGAZTO098417

MapMan bin: Cell wall organisation > cell wall proteins > hydroxyproline-rich glycoprotein activities > arabinogalactan-protein activities > Fasciclin-type arabinogalactan protein (FLA)
Identifier: 21.4.1.1.3
Parent bin: Cell wall organisation > cell wall proteins > hydroxyproline-rich glycoprotein activities > arabinogalactan-protein activities
